Organism: Oryza brachyantha
Source: PlantRegMap
Method: promoter motif matches that lie in conserved elements or pass the FunTFBS conservation filter

Targets with a functional binding site (FunTFBS) (80):
EPlOBRG00000000306, EPlOBRG00000001660, OB0051G10070, OB0055G10030, OB01G15130, OB01G18020, OB01G18030, OB01G18600, OB01G19000, OB01G20870, OB01G21080, OB01G32440, OB01G32700, OB01G45870, OB01G45950, OB01G49290, OB01G53290, OB01G54720, OB02G11090, OB02G13800, OB02G18380, OB02G18390, OB02G32830, OB02G33100, OB02G36230,
OB02G40110, OB02G43070, OB03G11050, OB03G12200, OB03G13320, OB03G15260, OB03G22450, OB03G23580, OB03G38520, OB03G39070, OB03G44990, OB04G12980, OB04G16670, OB04G20240, OB04G21850, OB04G27100, OB05G10320, OB05G12890, OB05G15490, OB05G24040, OB05G26830, OB05G26880, OB05G27590, OB05G32050, OB05G33260,
OB05G35250, OB06G11260, OB06G11590, OB06G15650, OB06G18890, OB06G19500, OB06G19610, OB06G20600, OB06G27370, OB06G35920, OB07G19060, OB07G28720, OB07G29670, OB08G19510, OB08G22230, OB08G24620, OB08G26470, OB08G26480, OB08G26490, OB08G27440, OB08G27590, OB08G27950, OB08G29340, OB09G18830, OB09G21470,
OB09G22620, OB09G24500, OB10G17860, OB11G22700, OB11G24340

Targets with a motif in a conserved element (169):
EPlOBRG00000000899, EPlOBRG00000000972, EPlOBRG00000000990, EPlOBRG00000001093, EPlOBRG00000001143, EPlOBRG00000001288, EPlOBRG00000001601, EPlOBRG00000001682, OB0119G10060, OB01G13850, OB01G15890, OB01G19900, OB01G30970, OB01G32380, OB01G32580, OB01G34690, OB01G38370, OB01G38850, OB01G39790, OB01G40380, OB01G41430, OB01G43430, OB01G44790, OB01G45080, OB01G48800,
OB01G49280, OB01G50670, OB01G54690, OB02G11120, OB02G11600, OB02G11870, OB02G12530, OB02G13030, OB02G15520, OB02G18540, OB02G18560, OB02G20110, OB02G22380, OB02G25070, OB02G30230, OB02G30830, OB02G33110, OB02G33560, OB02G34530, OB02G34810, OB02G38100, OB02G38330, OB02G40300, OB02G41750, OB02G41760,
OB02G41780, OB02G42680, OB02G43650, OB02G43660, OB03G11430, OB03G12830, OB03G13410, OB03G16480, OB03G19580, OB03G20010, OB03G20110, OB03G20220, OB03G20230, OB03G20250, OB03G23170, OB03G24790, OB03G25240, OB03G25670, OB03G26970, OB03G27260, OB03G29210, OB03G37200, OB03G39330, OB03G41040, OB03G41250,
OB03G41720, OB03G42270, OB03G43630, OB03G44190, OB03G45660, OB03G48000, OB04G11410, OB04G16870, OB04G17940, OB04G19500, OB04G23990, OB04G26900, OB04G28460, OB04G28570, OB04G29980, OB04G30870, OB04G32970, OB04G33720, OB04G34780, OB04G36340, OB04G36490, OB04G37340, OB05G11870, OB05G12570, OB05G12580,
OB05G14740, OB05G15660, OB05G18430, OB05G21270, OB05G24780, OB05G25710, OB05G27950, OB05G28630, OB05G28710, OB05G30200, OB05G30600, OB05G30790, OB05G31140, OB05G31150, OB05G31480, OB05G31690, OB05G31770, OB05G34630, OB05G35060, OB06G10420, OB06G11860, OB06G11890, OB06G12220, OB06G17980, OB06G19450,
OB06G26400, OB06G27260, OB06G27520, OB06G30890, OB06G33530, OB06G34340, OB06G35050, OB07G12470, OB07G23780, OB07G28560, OB07G30020, OB07G30490, OB08G13170, OB08G15430, OB08G18120, OB08G19220, OB08G20790, OB08G26860, OB08G27920, OB08G29990, OB09G10440, OB09G12440, OB09G16560, OB09G20340, OB09G21170,
OB09G22140, OB09G26690, OB10G19690, OB10G25020, OB10G25850, OB10G26150, OB10G26530, OB11G12860, OB11G17810, OB11G20720, OB11G26320, OB11G26870, OB12G18800, OB12G21340, OB12G21960, OB12G23920, OB12G24650, OB12G25050, OB12G26980

Regulon: OB03G44190 targets
